# Porphyrin metabolism - Tetrahymena thermophila
KEGG pathway tet00860
Organism: Tetrahymena thermophila (Eukaryotes > Protists > Alveolates > Ciliates)
The steps and any description are KEGG's general ones. This genome's genes are matched to them by orthology.
Class: Metabolism > Metabolism of cofactors and vitamins

[Heme biosynthesis, plants and bacteria, glutamate => heme (module M00121, partly present)]
(1) L-Glutamate => L-Glutamyl-tRNA(Glu). tRNA(Glu) + L-Glutamate + ATP <=> L-Glutamyl-tRNA(Glu) + Diphosphate + AMP (R05578, EC 6.1.1.17). Catalysed by glutamyl-tRNA synthetase: TTHERM_00420680, TTHERM_00974260.
(2) L-Glutamyl-tRNA(Glu) => (S)-4-Amino-5-oxopentanoate. Reaction R04109. No gene is listed for this step.
(3) (S)-4-Amino-5-oxopentanoate => 5-Aminolevulinate. Reaction R02272. No gene is listed for this step.
(4) 5-Aminolevulinate => Porphobilinogen. 2 5-Aminolevulinate <=> Porphobilinogen + 2 H2O (R00036, EC 4.2.1.24). Catalysed by porphobilinogen synthase: TTHERM_00636900.
(5) Porphobilinogen => Hydroxymethylbilane. 4 Porphobilinogen + H2O <=> Hydroxymethylbilane + 4 Ammonia (R00084, EC 2.5.1.61). Catalysed by hydroxymethylbilane synthase: TTHERM_00317210.
(6) Hydroxymethylbilane => Uroporphyrinogen III. Reaction R03165. No gene is listed for this step.
(7) Uroporphyrinogen III => Coproporphyrinogen III. Uroporphyrinogen III <=> Coproporphyrinogen III + 4 CO2 (R03197, EC 4.1.1.37). Catalysed by uroporphyrinogen decarboxylase: TTHERM_00047580.
(8) Coproporphyrinogen III => Protoporphyrinogen IX. Coproporphyrinogen III + Oxygen <=> Protoporphyrinogen IX + 2 CO2 + 2 H2O (R03220, EC 1.3.3.3). Catalysed by coproporphyrinogen III oxidase: TTHERM_00716050.
(9) Protoporphyrinogen IX => Protoporphyrin. Protoporphyrinogen IX + 3 Oxygen <=> Protoporphyrin + 3 Hydrogen peroxide (R03222, EC 1.3.3.4). Catalysed by protoporphyrinogen/coproporphyrinogen III oxidase: TTHERM_00157800.
(10) Protoporphyrin => Heme. Protoporphyrin + Fe2+ <=> Heme + 2 H+ (R00310, EC 4.98.1.1). Catalysed by protoporphyrin/coproporphyrin ferrochelatase: TTHERM_00439000.

[Heme biosynthesis, bacteria, glutamyl-tRNA => coproporphyrin III => heme (module M00926, partly present)]
(1) L-Glutamyl-tRNA(Glu) => (S)-4-Amino-5-oxopentanoate. Reaction R04109. No gene is listed for this step.
(2) (S)-4-Amino-5-oxopentanoate => 5-Aminolevulinate. Reaction R02272. No gene is listed for this step.
(3) 5-Aminolevulinate => Porphobilinogen. Reaction R00036 (TTHERM_00636900), as in step 4 of module M00121.
(4) Porphobilinogen => Hydroxymethylbilane. Reaction R00084 (TTHERM_00317210), as in step 5 of module M00121.
(5) Hydroxymethylbilane => Uroporphyrinogen III. Reaction R03165. No gene is listed for this step.
(6) Uroporphyrinogen III => Coproporphyrinogen III. Reaction R03197 (TTHERM_00047580), as in step 7 of module M00121.
(7) Coproporphyrinogen III => Coproporphyrin III. Coproporphyrinogen III + 3 Oxygen <=> Coproporphyrin III + 3 Hydrogen peroxide (R04178, EC 1.3.3.15). Catalysed by protoporphyrinogen/coproporphyrinogen III oxidase: TTHERM_00157800.
(8) Coproporphyrin III => Fe-coproporphyrin III. Fe-coproporphyrin III + 2 H+ <=> Coproporphyrin III + Fe2+ (R11329, EC 4.99.1.9). Catalysed by protoporphyrin/coproporphyrin ferrochelatase: TTHERM_00439000.
(9) Fe-coproporphyrin III => Heme. Reaction R11522. No gene is listed for this step.

[Further reactions]
- Uroporphyrinogen I => Coproporphyrinogen I. Uroporphyrinogen I <=> Coproporphyrinogen I + 4 CO2 (R04972, EC 4.1.1.37). Catalysed by uroporphyrinogen decarboxylase: TTHERM_00047580.
- Fe2+ => Fe3+. Oxygen + 4 Fe2+ + 4 H+ <=> 4 Fe3+ + 2 H2O (R00078, EC 1.16.3.1). Catalysed by frataxin: TTHERM_00989460.
- Heme O => Heme A. Heme O + H2O + 2 Acceptor <=> Heme A + 2 Reduced acceptor (R07412, EC 1.17.99.9). Catalysed by heme a synthase: TTHERM_00497120.
